Methylamine degradation in Chitinophaga niabensis

Class: One-carbon metabolism. Proteins placed by automatic annotation (unreviewed entries).

Other members. Genes: SAMN04488055_1274 (A0A1N6E3E6), SAMN04488055_4703 (A0A1N6JYQ4), SAMN04488055_5442 (A0A1N6KB85)
